A KEGG organism pathway
Organism: Planococcus shixiaomingii (Prokaryotes > Bacteria > Bacilli > Planococcus)
Derived from the reference map by orthology, which does not show that the pathway is active here.
Only part of this genome's gene assignments is listed here.

## Genes
  QWY21_17515: glycoside hydrolase family 2 TIM barrel-domain containing protein [K12111; EC 3.2.1.23]
  QWY21_15325: GW dipeptide domain-containing protein [K13714; EC 3.5.1.28, 3.2.1.96]

Name of this pathway: Other glycan degradation - Planococcus shixiaomingii
KEGG pathway pshx00511
Class: Metabolism > Glycan biosynthesis and metabolism
